Lysine biosynthesis in Octadecabacter arcticus 238
Subsystem of EMBL GEMs Octadecabacter arcticus 238, a genome-scale metabolic model of Octadecabacter arcticus 238. It holds 3 reactions and 2 genes.
The model file names no subsystems; reactions are grouped by the subsystem or pathway that their identifiers have in BiGG, VMH, KEGG or MetaCyc, so a group may be only a fragment of its pathway.

- Acetyl-CoA + H2O + 2,3,4,5-Tetrahydrodipicolinate -> Coenzyme A + N-Acetyl-L-2-amino-6-oxopimelate in the cytosol. L-2,3,4,5-tetrahydrodipicolinate N2-acetyltransferase (EC 2.3.1.89), encoded by WP_015496857.1.
- L-Glutamate + N-Acetyl-L-2-amino-6-oxopimelate <-> 2-Oxoglutarate + N6-Acetyl-LL-2,6-diaminoheptanedioate in the cytosol. E N-acetyl-L,L-diaminopimelate aminotransferase (EC 2.6.1.-), encoded by WP_015496337.1.
- H2O + N6-Acetyl-LL-2,6-diaminoheptanedioate <-> LL-2,6-Diaminoheptanedioate + Acetate in the cytosol. N-acetyl-L,L-diaminopimelate deacetylase (EC 3.5.1.47), no gene assigned.